External stimuli response > symbiont > symbiosis signalling pathway > NSP1-NSP2 nodulation initiation complex > component NSP1
Oryza alta, MapMan bin assignment (PLAZA 5.0)

Identifier: 26.10.1.6.1
Parent bin: External stimuli response > symbiont > symbiosis signalling pathway > NSP1-NSP2 nodulation initiation complex

Genes assigned to this bin (2):
- GWHGAZTO024562
- GWHGAZTO074665
